Target: Rfwd3
Organism: Mus musculus (translated from human by orthology)
Identifier: Q8CIK8
Protein name: E3 ubiquitin-protein ligase RFWD3

Regulation collected from pathway and interaction resources:
Atr activates Rfwd3 [SPIKE, dbPTM; PMID 17478428, 21558276, 20173098]
Atm (Serine-protein kinase ATM) acts on Rfwd3 [PhosphoSite, SPIKE, dbPTM, iPTMnet; PMID 17525332, 20173098]
Ar (Androgen receptor) regulates transcription of Rfwd3 [HTRIdb; PMID 20610535]
Foxp3 (Forkhead box protein P3) regulates transcription of Rfwd3 [HTRIdb; PMID 20554955]
Binding partners, no direction known: Ube2d1 [Lit-BM-17, SPIKE; PMID 19549727, 19690564]; Ube2d2 [Lit-BM-17, SPIKE; PMID 19549727, 19690564]; Ube2d3 [Lit-BM-17, SPIKE; PMID 19549727, 19690564]; Ube2n [HINT, Lit-BM-17; PMID 25260751, 19549727]